Protein lipoylation via endogenous pathway in Raineya orbicola

Class: Protein modification. Proteins placed by automatic annotation (unreviewed entries).

Sub-pathway: protein N(6)-(lipoyl)lysine from octanoyl-[acyl-carrier-protein]
Step 1 of 2: lipoyl(octanoyl) transferase (EC 2.3.1.181). Genes: lipB (Rain11_1507, A0A2N3IF54)
  octanoyl-[ACP] + L-lysyl-[protein] = N(6)-octanoyl-L-lysyl-[protein] + holo-[ACP] + H(+) [RHEA:17665]
Step 2 of 2: lipoyl synthase (EC 2.8.1.8). Genes: lipA (Rain11_1669, A0A2N3IDF9)
  [[Fe-S] cluster scaffold protein carrying a second [4Fe-4S](2+) cluster] + N(6)-octanoyl-L-lysyl-[protein] + 2 oxidized [2Fe-2S]-[ferredoxin] + 2 S-adenosyl-L-methionine + 4 H(+) = [[Fe-S] cluster scaffold protein] + N(6)-[(R)-dihydrolipoyl]-L-lysyl-[protein] + 4 Fe(3+) + 2 hydrogen sulfide + 2 5'-deoxyadenosine + 2 L-methionine + 2 reduced [2Fe-2S]-[ferredoxin] [RHEA:16585]
